Urea degradation in Cytobacillus horneckiae

Class: Nitrogen metabolism. Proteins placed by automatic annotation (unreviewed entries).

Sub-pathway: CO(2) and NH(3) from urea (urease route)
Step 1 of 1: urease (EC 3.5.1.5). Genes: ureB (CWS20_04285, A0A2N0ZL33), ureA (CWS20_04290, A0A2N0ZL46), ureC (CWS20_04280, A0A2N0ZL62)
  urea + 2 H2O + H(+) = hydrogencarbonate + 2 NH4(+) [RHEA:20557]
